Pathway: cardiolipin biosynthetic pathway
Species: Heterocephalus glaber
Database: Rat Genome Database Pathway Ontology annotations
Description: Those metabolic reactions involved in the synthesis of cardiolipin, a molecule important for mitochondrial function.
Identifier: PW:0001345
Parent terms: is a cardiolipin metabolic pathway
Evidence codes: ISO sequence orthology

Genes annotated directly (4):
- Tamm41 (TAM41 mitochondrial translocator assembly and maintenance homolog): ISO PMID:24769127
- Crls1 (cardiolipin synthase 1): ISO PMID:24769127
- Ptpmt1 (protein tyrosine phosphatase mitochondrial 1): ISO PMID:24769127
- Pgs1 (phosphatidylglycerophosphate synthase 1): ISO PMID:24769127
